MapMan bin: Vesicle trafficking > post-Golgi trafficking > clathrin coated vesicle (CCV) machinery > AP-1 trans-Golgi network cargo adaptor complex > small subunit sigma (AP1S)
Species: Oropetium thomaeum
Database: MapMan bin assignment (PLAZA 5.0)
Identifier: 22.3.1.2.4
Parent bin: Vesicle trafficking > post-Golgi trafficking > clathrin coated vesicle (CCV) machinery > AP-1 trans-Golgi network cargo adaptor complex

Genes assigned to this bin (2):
- Ot_Chr10_g17060
- Ot_Chr4_g07775
